L-valine biosynthesis in Marinobacter manganoxydans MnI7-9

Class: Amino-acid biosynthesis. Proteins placed by automatic annotation (unreviewed entries).

Sub-pathway: L-valine from pyruvate
Step 1 of 4: acetolactate synthase (EC 2.2.1.6). Genes: KYE_03960 (G6YPD1), ilvH (KYE_04206, G6YPS6), KYE_04211 (G6YPS7)
  2 pyruvate + H(+) = (2S)-2-acetolactate + CO2 [RHEA:25249]
Step 2 of 4: ketol-acid reductoisomerase (NADP(+)) (EC 1.1.1.86); ketol-acid reductoisomerase [NAD(P)(+)] (EC 1.1.1.383). Genes: ilvC (KYE_04201, G6YPS5)
  (2R)-2,3-dihydroxy-3-methylbutanoate + NADP(+) = (2S)-2-acetolactate + NADPH + H(+) [RHEA:22068]
  (2R,3R)-2,3-dihydroxy-3-methylpentanoate + NADP(+) = (S)-2-ethyl-2-hydroxy-3-oxobutanoate + NADPH + H(+) [RHEA:13493]
Step 3 of 4: dihydroxy-acid dehydratase (EC 4.2.1.9). Genes: ilvD (KYE_12101, G6YU78)
  (2R)-2,3-dihydroxy-3-methylbutanoate = 3-methyl-2-oxobutanoate + H2O [RHEA:24809]
  (2R,3R)-2,3-dihydroxy-3-methylpentanoate = (S)-3-methyl-2-oxopentanoate + H2O [RHEA:27694]
Step 3 of 4: dihydroxy-acid dehydratase (EC 4.2.1.9). Genes: ilvD (KYE_18873, G6YXV4)
  (2R,3R)-2,3-dihydroxy-3-methylpentanoate = (S)-3-methyl-2-oxopentanoate + H2O [RHEA:27694]
  (2R)-2,3-dihydroxy-3-methylbutanoate = 3-methyl-2-oxobutanoate + H2O [RHEA:24809]
Step 4 of 4: branched-chain-amino-acid transaminase (EC 2.6.1.42). Genes: ilvE (KYE_04656, G6YQ16)
  L-isoleucine + 2-oxoglutarate = (S)-3-methyl-2-oxopentanoate + L-glutamate [RHEA:24801]
  L-valine + 2-oxoglutarate = 3-methyl-2-oxobutanoate + L-glutamate [RHEA:24813]
  L-leucine + 2-oxoglutarate = 4-methyl-2-oxopentanoate + L-glutamate [RHEA:18321]
